# Amino acid metabolism > degradation > proline > delta-1-pyrroline-5-carboxylate dehydrogenase

Organism: Ostreococcus lucimarinus
Source: MapMan bin assignment (Mercator4 X4, Ensembl Plants 39)

Genes assigned to this bin (1):
- OSTLU_30910 (predicted protein)

Identifier: 4.2.3.2
Parent bin: Amino acid metabolism > degradation > proline
